Heme A biosynthesis in Devosia soli

Class: Porphyrin-containing compound metabolism. Proteins placed by automatic annotation (unreviewed entries).

Sub-pathway: heme A from heme O
Step 1 of 1: heme a synthase (EC 1.17.99.9). Genes: ctaA (GGR20_000382, A0A7W6IJL1)
  Fe(II)-heme o + 2 A + H2O = Fe(II)-heme a + 2 AH2 [RHEA:63388]
